One subsystem of EMBL GEMs Spirochaeta africana DSM 8902, a genome-scale metabolic model of Spirochaeta africana DSM 8902: 22 reactions and 19 genes.
The model file names no subsystems; reactions are grouped by the subsystem or pathway that their identifiers have in BiGG, VMH, KEGG or MetaCyc, so a group may be only a fragment of its pathway.

- Calcium [cytosol] + Sodium [periplasm] ⇌ Sodium [cytosol] + Calcium [periplasm]. Calcium / sodium antiporter (1:1), encoded by WP_083849466.1.
- H+ [cytosol] + 2 Chloride [periplasm] → 2 Chloride [cytosol] + H+ [periplasm]. Chloride transport out via proton antiport (2:1) (periplasm), no gene assigned.
- ATP [cytosol] + Co2+ [cytosol] + H2O [cytosol] → ADP [cytosol] + H+ [cytosol] + Phosphate [cytosol] + Co2+ [periplasm]. Cobalt (Co+2) ABC transporter (periplasm), encoded by WP_014454815.1.
- Co2+ [cytosol] + H+ [periplasm] → H+ [cytosol] + Co2+ [periplasm]. Cobalt (Co+2) transport out via proton antiport (periplasm), encoded by WP_014454608.1.
- Cu2+ [periplasm] → Cu2+ [cytosol]. Copper transport in via permease (no H+), no gene assigned.
- ATP [cytosol] + H2O [cytosol] + Fe2+ [periplasm] → ADP [cytosol] + Fe2+ [cytosol] + H+ [cytosol] + Phosphate [cytosol]. Iron (II) transport via ABC system (periplasm), encoded by WP_014454218.1.
- ATP [cytosol] + H2O [cytosol] + Magnesium [periplasm] → ADP [cytosol] + H+ [cytosol] + Magnesium [cytosol] + Phosphate [cytosol]. Magnesium (Mg+2) ABC transporter (ubtake, periplasm) (EC 3.6.3.2), encoded by WP_014454523.1 or WP_014454524.1.
- Mn2+ [cytosol] + H+ [periplasm] → H+ [cytosol] + Mn2+ [periplasm]. Manganese (Mn+2) transport out via proton antiport (periplasm), encoded by WP_014454608.1.
- ATP [cytosol] + H2O [cytosol] + Molybdate [periplasm] → ADP [cytosol] + H+ [cytosol] + Molybdate [cytosol] + Phosphate [cytosol]. Molybdate transport via ABC system (periplasm) (EC 3.6.3.29), encoded by WP_014456454.1 and WP_014456455.1 and WP_014456456.1 and WP_014456457.1.
- Sodium [cytosol] + H+ [periplasm] → H+ [cytosol] + Sodium [periplasm]. Sodium transport out via proton antiport (cytoplasm to periplasm), encoded by WP_014454849.1 or WP_014455191.1.
- Ammonium [periplasm] ⇌ Ammonium [cytosol]. Ammonia reversible transport (periplasm), spontaneous (no gene).
- Nickel [cytosol] + H+ [periplasm] → H+ [cytosol] + Nickel [periplasm]. Nickle (Ni+2) transport out via proton antiport (periplasm), encoded by WP_014454608.1.
- ATP [cytosol] + H2O [cytosol] + Phosphate [periplasm] → ADP [cytosol] + H+ [cytosol] + 2 Phosphate [cytosol]. Phosphate transport via ABC system (uptake, periplasm) (EC 3.6.3.27), encoded by WP_014454728.1 and WP_014454729.1 and WP_014454730.1 and WP_014454731.1.
- ATP [cytosol] + H2O [cytosol] + Sulfate [periplasm] → ADP [cytosol] + H+ [cytosol] + Phosphate [cytosol] + Sulfate [cytosol]. Sulfate transport via ABC system (periplasm) (EC 3.6.3.25), encoded by WP_014456454.1 and WP_014456455.1 and WP_014456456.1 and WP_014456457.1.
- ATP [cytosol] + H2O [cytosol] + Thiosulfate [periplasm] → ADP [cytosol] + H+ [cytosol] + Phosphate [cytosol] + Thiosulfate [cytosol]. Thiosulfate transport via ABC system (periplasm) (EC 3.6.3.25), encoded by WP_014456454.1 and WP_014456455.1 and WP_014456456.1 and WP_014456457.1.
- Cadmium [cytosol] + H+ [periplasm] → H+ [cytosol] + Cadmium [periplasm]. Cadmium (Cd+2) transport out via proton antiport (periplasm), encoded by WP_014454608.1.
- Cadmium [periplasm] → Cadmium [cytosol]. Cadmium (+2) transport in via permease (no H+), no gene assigned.
- H+ [periplasm] + Potassium [periplasm] → H+ [cytosol] + Potassium [cytosol]. Potassium transport in via proton symport (periplasm), encoded by WP_014454387.1 or WP_014454615.1.
- Potassium [cytosol] + H+ [periplasm] → H+ [cytosol] + Potassium [periplasm]. Potassium transport out via proton antiport (periplasm), encoded by WP_014454387.1.
- ATP [cytosol] + H2O [cytosol] + Zinc [cytosol] → ADP [cytosol] + H+ [cytosol] + Phosphate [cytosol] + Zinc [periplasm]. Zinc (Zn+2) ABC transporter, efflux (periplasm) (EC 3.6.3.5), encoded by WP_014456255.1.
- ATP [cytosol] + H2O [cytosol] + Zinc [periplasm] → ADP [cytosol] + H+ [cytosol] + Phosphate [cytosol] + Zinc [cytosol]. Zinc (Zn+2) transport via ABC system (periplasm) (EC 3.6.3.5), no gene assigned.
- Zinc [cytosol] + H+ [periplasm] → H+ [cytosol] + Zinc [periplasm]. Zinc (Zn+2) transport out via proton antiport (periplasm), encoded by WP_014454608.1.

Subsystem: Inorganic Ion Transport and Metabolism